Butanoate metabolism - Paraflavitalea soli
KEGG pathway pseg00650
Organism: Paraflavitalea soli (Prokaryotes > Bacteria > Bacteroidota > Paraflavitalea)
The steps and any description are KEGG's general ones. This genome's genes are matched to them by orthology.
Class: Metabolism > Carbohydrate metabolism

## Reactions
* Acetyl-CoA <=> Acetoacetyl-CoA. 2 Acetyl-CoA <=> CoA + Acetoacetyl-CoA (R00238, EC 2.3.1.9). Catalysed by acetyl-CoA C-acetyltransferase: D3H65_07520.
* (S)-3-Hydroxy-3-methylglutaryl-CoA => Acetoacetate + Acetyl-CoA. (S)-3-Hydroxy-3-methylglutaryl-CoA <=> Acetyl-CoA + Acetoacetate (R01360, EC 4.1.3.4). Catalysed by hydroxymethylglutaryl-CoA lyase: D3H65_03290.
* Acetoacetate <=> Acetoacetyl-CoA. Succinyl-CoA + Acetoacetate <=> Succinate + Acetoacetyl-CoA (R00410, EC 2.8.3.5). Catalysed by 3-oxoacid CoA-transferase subunit A: D3H65_18375; 3-oxoacid CoA-transferase subunit B: D3H65_18370.
* Propan-2-ol <=> Acetone. Propan-2-ol + NAD+ <=> Acetone + NADH + H+ (R10703, EC 1.1.1.-). Catalysed by alcohol dehydrogenase: D3H65_08595.
* Succinate <=> Fumarate. Quinone + Succinate <=> Hydroquinone + Fumarate (R02164, EC 1.3.5.1). Catalysed by succinate dehydrogenase flavoprotein subunit: D3H65_13850; succinate dehydrogenase iron-sulfur subunit: D3H65_13845; succinate dehydrogenase cytochrome b subunit: D3H65_13855.
* Pyruvate => (S)-2-Acetolactate. (S)-2-Acetolactate + CO2 <=> 2 Pyruvate (R00226, EC 2.2.1.6). Catalysed by acetolactate synthase I/II/III large subunit: ilvB (D3H65_29035); acetolactate synthase I/III small subunit: ilvN (D3H65_29040).
* Pyruvate => Acetyl-CoA. 2 Reduced ferredoxin + Acetyl-CoA + CO2 + 2 H+ <=> 2 Oxidized ferredoxin + Pyruvate + CoA (R01196, EC 1.2.7.11). Catalysed by 2-oxoglutarate/2-oxoacid ferredoxin oxidoreductase subunit alpha: D3H65_24850; 2-oxoglutarate/2-oxoacid ferredoxin oxidoreductase subunit beta: D3H65_22195.
* Crotonoyl-CoA <=> (S)-3-Hydroxybutanoyl-CoA. (S)-3-Hydroxybutanoyl-CoA <=> Crotonoyl-CoA + H2O (R03026, EC 4.2.1.150). Catalysed by short-chain-enoyl-CoA hydratase: D3H65_26580.
* (S)-3-Hydroxybutanoyl-CoA <=> Acetoacetyl-CoA. (S)-3-Hydroxybutanoyl-CoA + NAD+ <=> Acetoacetyl-CoA + NADH + H+ (R01975, EC 1.1.1.35). Catalysed by 3-hydroxyacyl-CoA dehydrogenase: D3H65_28610.
* (S)-3-Hydroxybutanoyl-CoA <=> Acetoacetyl-CoA. (S)-3-Hydroxybutanoyl-CoA + NADP+ <=> Acetoacetyl-CoA + NADPH + H+ (R01976, EC 1.1.1.157). Catalysed by 3-hydroxybutyryl-CoA dehydrogenase: D3H65_30580, D3H65_21530, D3H65_24935.
